1,6-anhydro-N-acetylmuramate degradation in Sedimentitalea arenosa

Class: Amino-sugar metabolism. Proteins placed by automatic annotation (unreviewed entries).

Member: anhydro-N-acetylmuramic acid kinase (EC 2.7.1.170). Genes: anmK (JF290_16910, A0A8J7JC75)
  1,6-anhydro-N-acetyl-beta-muramate + ATP + H2O = N-acetyl-D-muramate 6-phosphate + ADP + H(+) [RHEA:24952]
